Organism: Bacteroides xylanisolvens. Proteins placed by automatic annotation (unreviewed entries).

Member: UDP-3-O-(3-hydroxymyristoyl)glucosamine N-acyltransferase (EC 2.3.1.191). Genes: lpxD (GA574_12080, A0A173ZAF0)
  a UDP-3-O-[(3R)-3-hydroxyacyl]-alpha-D-glucosamine + a (3R)-hydroxyacyl-[ACP] = a UDP-2-N,3-O-bis[(3R)-3-hydroxyacyl]-alpha-D-glucosamine + holo-[ACP] + H(+) [RHEA:53836]

Pathway: LPS lipid A biosynthesis (bacterial outer membrane biogenesis) in Bacteroides xylanisolvens.
